Pathway: Non-homologous end-joining - Streptomyces moderatus
KEGG pathway smod03450
Organism: Streptomyces moderatus (Prokaryotes > Bacteria > Actinomycetota > Streptomyces)
The steps and any description are KEGG's general ones. This genome's genes are matched to them by orthology.
Only part of this genome's gene assignments is listed here.
Class: Genetic Information Processing > Replication and repair

Nonhomologous end joining (NHEJ) eliminates DNA double-strand breaks (DSBs) by direct ligation. NHEJ involves binding of the KU heterodimer to double-stranded DNA ends, recruitment of DNA-PKcs (MRX complex in yeast), processing of ends, and recruitment of the DNA ligase IV (LIG4)-XRCC4 complex, which brings about ligation. A recent study shows that bacteria accomplish NHEJ using just two proteins (Ku and DNA ligase), whereas eukaryotes require many factors. NHEJ repairs DSBs at all stages of the cell cycle, bringing about the ligation of two DNA DSBs without the need for sequence homology, and so is error-prone.

## Genes
  ligD (POD33_19930): bifunctional non-homologous end joining protein LigD [K01971; EC 6.5.1.1]
  ligD (POD33_25735): bifunctional non-homologous end joining protein LigD [K01971; EC 6.5.1.1]
  ligD (POD33_33300): bifunctional non-homologous end joining protein LigD [K01971; EC 6.5.1.1]
  POD33_19935: Ku protein [K10979]
